Sulfur metabolism in Scophthalmus maximus

Class: Energy metabolism. Proteins placed by automatic annotation (unreviewed entries).

Member: sulfite oxidase (EC 1.8.3.1). Genes: SMAX5B_014234 (A0A2U9BGZ7)
  sulfite + O2 + H2O = sulfate + H2O2 [RHEA:24600]
